folate polyglutamylation II

Organism: Phaseolus vulgaris
Source: CommonbeanCyc enzyme list, placed on PMN pathways by enzyme name (computationally predicted pathway/genome database)

Reaction steps:
1. a tetrahydrofolate + n-1 H2O => 5,6,7,8-tetrahydrofolate + n-1 L-glutamate (EC 3.4.19.9; RXN-3741)
   enzyme: Folatepolyglutamate(n), encoded by Phvul.005G080700, Phvul.005G080600
   follows step 2
2. a folylpolyglutamate(n) + L-glutamate + ATP => a folylpolyglutamate(n) + phosphate + ADP (EC 6.3.2.17; RXN-3742)
   enzyme: Tetrahydrofolate synthase, encoded by Phvul.007G249200, Phvul.008G230100

Genes (4): Phvul.005G080700, Phvul.005G080600, Phvul.007G249200, Phvul.008G230100

Identifier: PWY-2161B-PMN
Pathway class: Folate Biosynthesis
Linked pathways: tetrahydrofolate biosynthesis II

Summary (from the reference record of this pathway):
General background: Folates represent key compounds involved in one-carbon metabolism including the biosynthesis of methionine, purines, thymidylate and panthotenate [PMID 11337394]. In general, tetrahydrofolates have a γ-linked polyglutamyl tail with up to seven residues linked to the first glutamate which are subject to ongoing synthesis and turnover [PMID 11960743]. The polyglutamyl tail has been discussed as critical pre-condition for enzyme activity; whereas in contrast to that most carriers prefer monoglutamates [PMID 11310973] About the pathway: There are two enzymes involved in this pathway, the folylpolyglutamate synthase that catalyzes the conversion of folates to polyglutamates and the γ-glutamyl hydrolase (also referred to as pteroyl-γ-glutamyl hydrolase that catalyzes the opposite reaction. Both folypolylglutamate synthase and γ-glutamyl hydrolase exist in Arabidopsis as small gene families. Three cDNA's encoded for folylpolyglutamate synthetase activity (FPGS) but did not exhibit any dihydrofolate synthetase activity (DHFS). The FPGS in generating the polyglutamylated isoforms prevent the transport of unconjugated tetrahydrofolates and process their cell-compartment-dependent biosynthesis [PMID 11752472]. The γ-glutamyl hydrolase has been shown to exist in Arabidopsis in a small family of genes that are tandemly arranged on chromosome 1. Two out of those three genes encoding for the hydrolase have been recombinant expressed and partially characterized in E. coli. They differ in terms of their cleavage pattern indicating that they may complement each other in hydrolyzing the polyglutamyl tail in vivo [PMID 15961386]. It is also interesting to notice the finding that folate deglutamylation may occur extracellularly in plants although the physiological meaning remains to be determined [PMID 8912628].
